TRNA-queuosine biosynthesis in Listeria fleischmannii 1991

Class: tRNA modification. Proteins placed by automatic annotation (unreviewed entries).

Member: tRNA-guanosine(34) preQ1 transglycosylase (EC 2.4.2.29). Genes: tgt (X560_0681, A0A0J8GIH6)
  7-aminomethyl-7-carbaguanine + guanosine(34) in tRNA = 7-aminomethyl-7-carbaguanosine(34) in tRNA + guanine [RHEA:24104]
Member: S-adenosylmethionine:tRNA ribosyltransferase-isomerase (EC 2.4.99.17). Genes: queA (X560_0682, A0A0J8GHW7)
  7-aminomethyl-7-carbaguanosine(34) in tRNA + S-adenosyl-L-methionine = epoxyqueuosine(34) in tRNA + adenine + L-methionine + 2 H(+) [RHEA:32155]
